PpGpp biosynthesis in Ignavigranum ruoffiae

Class: Purine metabolism. Proteins placed by automatic annotation (unreviewed entries).

Sub-pathway: ppGpp from GTP
Step 1 of 2: GTP diphosphokinase (EC 2.7.6.5). Genes: SAMN04488558_101367 (A0A1H8ZXQ4)
  GTP + ATP = guanosine 3'-diphosphate 5'-triphosphate + AMP [RHEA:22088]

Not placed at a step:
Other members. Genes: SAMN04488558_106114 (A0A1H9E6F1), SAMN04488558_11047 (A0A1H9FW62)
